L-cysteine biosynthesis in Billgrantia endophytica

Class: Amino-acid biosynthesis. Proteins placed by automatic annotation (unreviewed entries).

Sub-pathway: L-cysteine from L-serine
Step 2 of 2: cysteine synthase (EC 2.5.1.47). Genes: C1H69_17195 (A0A2N7TZ52)
  O-acetyl-L-serine + hydrogen sulfide = L-cysteine + acetate [RHEA:14829]
